A KEGG organism pathway
Organism: Pseudoalteromonas piscicida (Prokaryotes > Bacteria > other Gammaproteobacteria > Pseudoalteromonas)
Projected from a reference pathway through KEGG orthologs, so not all of it need apply to this organism.

## Reactions
* O-1-Alk-1-enyl-2-acyl-sn-glycero-3-phosphoethanolamine => 1-(1-Alkenyl)-sn-glycero-3-phosphoethanolamine. O-1-Alk-1-enyl-2-acyl-sn-glycero-3-phosphoethanolamine + H2O <=> 1-(1-Alkenyl)-sn-glycero-3-phosphoethanolamine + Carboxylate (R07379, EC 3.1.1.4). Catalysed by phospholipase A1/A2: B1L02_01245.
* 1-Radyl-2-acyl-sn-glycero-3-phosphocholine => 1-Organyl-2-lyso-sn-glycero-3-phosphocholine. 1-Radyl-2-acyl-sn-glycero-3-phosphocholine + H2O <=> 1-Organyl-2-lyso-sn-glycero-3-phosphocholine + Carboxylate (R07387, EC 3.1.1.4). Catalysed by phospholipase A1/A2: B1L02_01245.

The pathway described above: Ether lipid metabolism - Pseudoalteromonas piscicida
KEGG pathway ppis00565
Class: Metabolism > Lipid metabolism
